Organism: Pisum sativum
Source: MapMan bin assignment (PLAZA 5.0)

Genes assigned to this bin (12):
Psat2g126920, Psat1g224800, Psat0s5685g0040, Psat0s375g0080, Psat2g126640, Psat3g199600, Psat7g156120, Psat7g061640, Psat2g126680, Psat2g078760, Psat1g071000, Psat2g126760

MapMan bin: Vesicle trafficking > ER export trafficking > protein cargo receptor activities > P24 GPI-anchor protein cargo receptor complex > component p24-delta
Identifier: 22.1.2.1.2
Parent bin: Vesicle trafficking > ER export trafficking > protein cargo receptor activities > P24 GPI-anchor protein cargo receptor complex
